Protein modification > phosphorylation > AGC protein kinase superfamily > protein kinase (AGC-VIII)
Lactuca sativa, MapMan bin assignment (PLAZA 5.0)

Identifier: 18.4.6.5
Parent bin: Protein modification > phosphorylation > AGC protein kinase superfamily

Genes assigned to this bin (19):
- Lsat_1_v5_gn_0_11801
- Lsat_1_v5_gn_1_48520
- Lsat_1_v5_gn_2_88500
- Lsat_1_v5_gn_2_91441
- Lsat_1_v5_gn_2_95681
- Lsat_1_v5_gn_3_127220
- Lsat_1_v5_gn_4_64081
- Lsat_1_v5_gn_5_121181
- Lsat_1_v5_gn_5_166280
- Lsat_1_v5_gn_5_1921
- Lsat_1_v5_gn_5_40001
- Lsat_1_v5_gn_5_99040
- Lsat_1_v5_gn_6_48420
- Lsat_1_v5_gn_6_65280
- Lsat_1_v5_gn_7_114220
- Lsat_1_v5_gn_7_99560
- Lsat_1_v5_gn_8_87840
- Lsat_1_v5_gn_9_17980
- Lsat_1_v5_gn_9_75820
